Fatty acid biosynthesis in Magnetospirillum gryphiswaldense MSR-1

Class: Lipid metabolism. Proteins placed by automatic annotation (unreviewed entries).

Member: enoyl-[acyl-carrier-protein] reductase (NADH) (EC 1.3.1.9). Genes: fabI (MGMSRv2__3561, V6F8G7), fabI (MGMSRv2__4241, V6F985)
  a 2,3-saturated acyl-[ACP] + NAD(+) = a (2E)-enoyl-[ACP] + NADH + H(+) [RHEA:10240]
Member: beta-ketoacyl-[acyl-carrier-protein] synthase III (EC 2.3.1.180). Genes: fabH (MGMSRv2__1158, V6F1K9)
  malonyl-[ACP] + acetyl-CoA + H(+) = 3-oxobutanoyl-[ACP] + CO2 + CoA [RHEA:12080]
Member: 3-oxoacyl-[acyl-carrier-protein] reductase (EC 1.1.1.100). Genes: fabG (MGMSRv2__1484, V6EZR8)
  a (3R)-hydroxyacyl-[ACP] + NADP(+) = a 3-oxoacyl-[ACP] + NADPH + H(+) [RHEA:17397]
Member: beta-ketoacyl-[acyl-carrier-protein] synthase I (EC 2.3.1.41); beta-ketoacyl-[acyl-carrier-protein] synthase II (EC 2.3.1.179). Genes: fabF (MGMSRv2__1482, V6EZV8)
  a fatty acyl-[ACP] + malonyl-[ACP] + H(+) = a 3-oxoacyl-[ACP] + holo-[ACP] + CO2 [RHEA:22836]
  (9Z)-hexadecenoyl-[ACP] + malonyl-[ACP] + H(+) = 3-oxo-(11Z)-octadecenoyl-[ACP] + holo-[ACP] + CO2 [RHEA:55040]
Other members. Genes: accB (MGMSRv2__0539, V6EX29), acpP2 (MGMSRv2__1254, V6EZ35), acpP (MGMSRv2__1483, V6F2J3)
